Organism: Capsicum annuum
Source: MapMan bin assignment (PLAZA 5.0)

Genes assigned to this bin (1):
- CAN.G220.75

MapMan bin: RNA processing > pre-mRNA splicing > spliceosome-associated non-snRNP MOS4-associated complex (MAC) > core components > component MAC3
Identifier: 16.2.5.1.4
Parent bin: RNA processing > pre-mRNA splicing > spliceosome-associated non-snRNP MOS4-associated complex (MAC) > core components
